# RNA biosynthesis > RNA polymerase III-dependent transcription > TFIIIc transcription factor complex > component TFC7/Tau55

Organism: Acer truncatum
Source: MapMan bin assignment (PLAZA 5.0)

Genes assigned to this bin (2):
- Atru.chr2.2728
- Atru.chr2.2729

Identifier: 15.4.4.5
Parent bin: RNA biosynthesis > RNA polymerase III-dependent transcription > TFIIIc transcription factor complex
